# RNA biosynthesis > RNA polymerase II-dependent transcription > transcription initiation

Organism: Vaccinium macrocarpon
Source: MapMan bin assignment (PLAZA 5.0)

RNA biosynthesis > RNA polymerase II-dependent transcription > transcription initiation > TFIIa basal transcription factor heterodimer (3):
vmacro14557 vmacro03029 vmacro04625

RNA biosynthesis > RNA polymerase II-dependent transcription > transcription initiation > basal transcription factor (TFIIb) (1):
- vmacro09069

RNA biosynthesis > RNA polymerase II-dependent transcription > transcription initiation > TFIIe basal transcription factor heterodimer (3):
vmacro08033, vmacro10787, vmacro13943

RNA biosynthesis > RNA polymerase II-dependent transcription > transcription initiation > TFIIf basal transcription factor heterodimer (4):
vmacro03646 vmacro07083 vmacro15772 vmacro21694

RNA biosynthesis > RNA polymerase II-dependent transcription > transcription initiation > TFIIh basal transcription factor complex (14):
vmacro00825, vmacro02566, vmacro03179, vmacro04578, vmacro06054, vmacro09609, vmacro11393, vmacro13053, vmacro13054, vmacro14329, vmacro15900, vmacro17520, vmacro22299, vmacro23486

RNA biosynthesis > RNA polymerase II-dependent transcription > transcription initiation > TATA box-binding protein (TBP) regulation (5):
vmacro12201, vmacro13785, vmacro00212, vmacro04096, vmacro00213

RNA biosynthesis > RNA polymerase II-dependent transcription > transcription initiation > SNAP snRNA transcription factor complex (6):
- vmacro09847
- vmacro15378
- vmacro21384
- vmacro17791
- vmacro07281
- vmacro07719

Identifier: 15.3.3
Parent bin: RNA biosynthesis > RNA polymerase II-dependent transcription
Child terms with annotated genes: RNA biosynthesis > RNA polymerase II-dependent transcription > transcription initiation > TFIIa basal transcription factor heterodimer (3); RNA biosynthesis > RNA polymerase II-dependent transcription > transcription initiation > basal transcription factor (TFIIb) (1); RNA biosynthesis > RNA polymerase II-dependent transcription > transcription initiation > TFIIe basal transcription factor heterodimer (3); RNA biosynthesis > RNA polymerase II-dependent transcription > transcription initiation > TFIIf basal transcription factor heterodimer (4); RNA biosynthesis > RNA polymerase II-dependent transcription > transcription initiation > TFIIh basal transcription factor complex (14); RNA biosynthesis > RNA polymerase II-dependent transcription > transcription initiation > TATA box-binding protein (TBP) regulation (5); RNA biosynthesis > RNA polymerase II-dependent transcription > transcription initiation > SNAP snRNA transcription factor complex (6)
